Organism: Nocardioides cavernaquae. Proteins placed by automatic annotation (unreviewed entries).

Sub-pathway: glycine from L-serine
Step 1 of 1: glycine hydroxymethyltransferase (EC 2.1.2.1). Genes: glyA (D4739_15520, A0A3A5HBI4)
  (6R)-5,10-methylene-5,6,7,8-tetrahydrofolate + glycine + H2O = (6S)-5,6,7,8-tetrahydrofolate + L-serine [RHEA:15481]

Pathway: glycine biosynthesis (amino-acid biosynthesis) in Nocardioides cavernaquae.
